# Carbohydrate metabolism > nucleotide sugar biosynthesis > UDP-N-acetylglucosamine biosynthesis

Organism: Lupinus albus
Source: MapMan bin assignment (PLAZA 5.0)

Carbohydrate metabolism > nucleotide sugar biosynthesis > UDP-N-acetylglucosamine biosynthesis > de novo biosynthesis (5):
- Lalb_Chr01g0018151
- Lalb_Chr01g0020541
- Lalb_Chr03g0038731
- Lalb_Chr07g0188401
- Lalb_Chr16g0379231

Carbohydrate metabolism > nucleotide sugar biosynthesis > UDP-N-acetylglucosamine biosynthesis > salvage biosynthesis (1):
Lalb_Chr10g0106401

Identifier: 3.13.9
Parent bin: Carbohydrate metabolism > nucleotide sugar biosynthesis
Child terms with annotated genes: Carbohydrate metabolism > nucleotide sugar biosynthesis > UDP-N-acetylglucosamine biosynthesis > de novo biosynthesis (5); Carbohydrate metabolism > nucleotide sugar biosynthesis > UDP-N-acetylglucosamine biosynthesis > salvage biosynthesis (1)
